Glycerolipid metabolism in Seriola lalandi dorsalis
Subsystem of 1841481 (GEMsforTrophicLevels), a genome-scale metabolic model of Seriola lalandi dorsalis. It holds 76 reactions and 76 genes.

1. HMR_0453, EC 1.1.1.1, 1.1.1.2, 1.1.1.21, 1.1.1.72
   glyceraldehyde + H+ + NADPH <-> glycerol + NADP+  (cytosol)
   Genes: LOC111666424 or akr1a1b or akr1a1a or LOC111647757 or ENSSLDG00000005847 or LOC111670222 or LOC111670219 or ENSSLDG00000009420 or LOC111671295 or akr1b1.1 or LOC111663697 or LOC111654469 or LOC111648304
   Evidence: PMID 11716357, 6753936, 6815419, 8916913, 9693960

2. HMR_0456, EC 1.2.1.3
   glyceraldehyde + H2O + NAD+ -> glycerate + 2 H+ + NADH  (cytosol)
   Genes: LOC111664168 or LOC111665468 or LOC111665465 or aldh3a2b or aldh7a1 or aldh9a1a.1 or aldh9a1b
   Evidence: PMID 12705826, 170276, 6189823, 6285247, 8155713

3. HMR_0458, EC 1.1.1.1, 1.1.1.2, 1.1.1.21, 1.1.1.72
   glycerol + NADP+ -> glyceraldehyde + H+ + NADPH  (mitochondria)
   Genes: LOC111666424 or akr1a1b or akr1a1a or LOC111647757 or ENSSLDG00000005847 or LOC111670222 or LOC111670219 or ENSSLDG00000009420 or LOC111671295 or akr1b1.1 or LOC111663697 or LOC111654469 or LOC111648304
   Evidence: PMID 11716357, 6753936, 6815419, 8916913, 9693960

4. HMR_0459, EC 1.2.1.3
   glyceraldehyde + H2O + NAD+ -> glycerate + 2 H+ + NADH  (mitochondria)
   Genes: LOC111664168 or LOC111665468 or LOC111665465 or aldh3a2b or aldh7a1 or aldh9a1a.1 or aldh9a1b
   Evidence: PMID 12705826, 170276, 6189823, 6285247, 8155713

5. HMR_0463, EC 3.1.1.4
   H2O + PC-LD pool -> 2-lysolecithin pool + H+ + fatty acid pool  (endoplasmic reticulum)
   Genes: pla2g4ab or LOC111660403 or pla2g10 or LOC111644948 or pla2g3 or LOC111669721 or pla2g6 or LOC111649477 or pla2g1b or LOC111645028 or LOC111651022 or LOC111655941 or pla2g12b or LOC111671169 or LOC111671190 or LOC111663255 or LOC111661530
   Evidence: PMID 11275266, 14744027, 7356635

6. HMR_0486, EC 2.3.1.15
   lauroyl-CoA + sn-glycerol-3-phosphate -> 1-acylglycerol-3P-laur + CoA  (cytosol)
   Genes: agpat9l or gpat2 or LOC111649139 or gpam
   Evidence: PMID 12573444, 17170135, 17389595

7. HMR_0487, EC 2.3.1.15
   sn-glycerol-3-phosphate + tridecanoyl-CoA -> 1-acylglycerol-3P-tridec + CoA  (cytosol)
   Genes: agpat9l or gpat2 or LOC111649139 or gpam
   Evidence: PMID 12573444, 17170135, 17389595

8. HMR_0488, EC 2.3.1.15
   myristoyl-CoA + sn-glycerol-3-phosphate -> 1-acylglycerol-3P-myrist + CoA  (cytosol)
   Genes: agpat9l or gpat2 or LOC111649139 or gpam
   Evidence: PMID 12573444, 17170135, 17389595

9. HMR_0489, EC 2.3.1.15
   (9E)-tetradecenoyl-CoA + sn-glycerol-3-phosphate -> 1-acylglycerol-3P-9-tetrade + CoA  (cytosol)
   Genes: agpat9l or gpat2 or LOC111649139 or gpam
   Evidence: PMID 12573444, 17170135, 17389595

10. HMR_0490, EC 2.3.1.15
   (7Z)-tetradecenoyl-CoA + sn-glycerol-3-phosphate -> 1-acylglycerol-3P-7-tetrade + CoA  (cytosol)
   Genes: agpat9l or gpat2 or LOC111649139 or gpam
   Evidence: PMID 12573444, 17170135, 17389595

11. HMR_0491, EC 2.3.1.15
   5-tetradecenoyl-CoA + sn-glycerol-3-phosphate -> 1-acylglycerol-3P-5-tetrade + CoA  (cytosol)
   Genes: agpat9l or gpat2 or LOC111649139 or gpam
   Evidence: PMID 12573444, 17170135, 17389595

12. HMR_0492, EC 2.3.1.15
   pentadecanoyl-CoA + sn-glycerol-3-phosphate -> 1-acylglycerol-3P-pentade + CoA  (cytosol)
   Genes: agpat9l or gpat2 or LOC111649139 or gpam
   Evidence: PMID 12573444, 17170135, 17389595

13. HMR_0493, EC 2.3.1.15
   palmitoyl-CoA + sn-glycerol-3-phosphate -> 1-acylglycerol-3P-palm + CoA  (cytosol)
   Genes: agpat9l or gpat2 or LOC111649139 or gpam
   Evidence: PMID 12573444, 17170135, 17389595

14. HMR_0494, EC 2.3.1.15
   palmitoleoyl-CoA + sn-glycerol-3-phosphate -> 1-acylglycerol-3P-palmn + CoA  (cytosol)
   Genes: agpat9l or gpat2 or LOC111649139 or gpam
   Evidence: PMID 12573444, 17170135, 17389595

15. HMR_0495, EC 2.3.1.15
   7-hexadecenoyl-CoA + sn-glycerol-3-phosphate -> 1-acylglycerol-3P-7-hexade + CoA  (cytosol)
   Genes: agpat9l or gpat2 or LOC111649139 or gpam
   Evidence: PMID 12573444, 17170135, 17389595

16. HMR_0496, EC 2.3.1.15
   heptadecanoyl-CoA + sn-glycerol-3-phosphate -> 1-acylglycerol-3P-heptade + CoA  (cytosol)
   Genes: agpat9l or gpat2 or LOC111649139 or gpam
   Evidence: PMID 12573444, 17170135, 17389595

17. HMR_0497, EC 2.3.1.15
   (10Z)-heptadecenoyl-CoA + sn-glycerol-3-phosphate -> 1-acylglycerol-3P-10-heptade + CoA  (cytosol)
   Genes: agpat9l or gpat2 or LOC111649139 or gpam
   Evidence: PMID 12573444, 17170135, 17389595

18. HMR_0498, EC 2.3.1.15
   9-heptadecenoyl-CoA + sn-glycerol-3-phosphate -> 1-acylglycerol-3P-9-heptade + CoA  (cytosol)
   Genes: agpat9l or gpat2 or LOC111649139 or gpam
   Evidence: PMID 12573444, 17170135, 17389595

19. HMR_0499, EC 2.3.1.15
   sn-glycerol-3-phosphate + stearoyl-CoA -> 1-acylglycerol-3P-stea + CoA  (cytosol)
   Genes: agpat9l or gpat2 or LOC111649139 or gpam
   Evidence: PMID 12573444, 17170135, 17389595

20. HMR_0500, EC 2.3.1.15
   (13Z)-octadecenoyl-CoA + sn-glycerol-3-phosphate -> 1-acylglycerol-3P-13-octade + CoA  (cytosol)
   Genes: agpat9l or gpat2 or LOC111649139 or gpam
   Evidence: PMID 12573444, 17170135, 17389595

21. HMR_0501, EC 2.3.1.15
   cis-vaccenoyl-CoA + sn-glycerol-3-phosphate -> 1-acylglycerol-3P-cis-vac + CoA  (cytosol)
   Genes: agpat9l or gpat2 or LOC111649139 or gpam
   Evidence: PMID 12573444, 17170135, 17389595

22. HMR_0502, EC 2.3.1.15
   oleoyl-CoA + sn-glycerol-3-phosphate -> 1-acylglycerol-3P-ol + CoA  (cytosol)
   Genes: agpat9l or gpat2 or LOC111649139 or gpam
   Evidence: PMID 12573444, 17170135, 17389595

23. HMR_0503, EC 2.3.1.15
   (9E)-octadecenoyl-CoA + sn-glycerol-3-phosphate -> 1-acylglycerol-3P-9-octade + CoA  (cytosol)
   Genes: agpat9l or gpat2 or LOC111649139 or gpam
   Evidence: PMID 12573444, 17170135, 17389595

24. HMR_0504, EC 2.3.1.15
   (7Z)-octadecenoyl-CoA + sn-glycerol-3-phosphate -> 1-acylglycerol-3P-7-octade + CoA  (cytosol)
   Genes: agpat9l or gpat2 or LOC111649139 or gpam
   Evidence: PMID 12573444, 17170135, 17389595

25. HMR_0505, EC 2.3.1.15
   (6Z,9Z)-octadecadienoyl-CoA + sn-glycerol-3-phosphate -> 1-acylglycerol-3P-6,9-octa + CoA  (cytosol)
   Genes: agpat9l or gpat2 or LOC111649139 or gpam
   Evidence: PMID 12573444, 17170135, 17389595

26. HMR_0506, EC 2.3.1.15
   nonadecanoyl-CoA + sn-glycerol-3-phosphate -> 1-acylglycerol-3P-nanode + CoA  (cytosol)
   Genes: agpat9l or gpat2 or LOC111649139 or gpam

27. HMR_0507, EC 2.3.1.15
   eicosanoyl-CoA + sn-glycerol-3-phosphate -> 1-acylglycerol-3P-eico + CoA  (cytosol)
   Genes: agpat9l or gpat2 or LOC111649139 or gpam
   Evidence: PMID 12573444, 17170135, 17389595

28. HMR_0508, EC 2.3.1.15
   (13Z)-eicosenoyl-CoA + sn-glycerol-3-phosphate -> 1-acylglycerol-3P-13-eicose + CoA  (cytosol)
   Genes: agpat9l or gpat2 or LOC111649139 or gpam
   Evidence: PMID 12573444, 17170135, 17389595

29. HMR_0509, EC 2.3.1.15
   (11Z)-eicosenoyl-CoA + sn-glycerol-3-phosphate -> 1-acylglycerol-3P-11-eico + CoA  (cytosol)
   Genes: agpat9l or gpat2 or LOC111649139 or gpam
   Evidence: PMID 12573444, 17170135, 17389595

30. HMR_0510, EC 2.3.1.15
   9-eicosenoyl-CoA + sn-glycerol-3-phosphate -> 1-acylglycerol-3P-9-eicose + CoA  (cytosol)
   Genes: agpat9l or gpat2 or LOC111649139 or gpam
   Evidence: PMID 12573444, 17170135, 17389595

31. HMR_0511, EC 2.3.1.15
   (8Z,11Z)-eicosadienoyl-CoA + sn-glycerol-3-phosphate -> 1-acylglycerol-3P-8,11-eico + CoA  (cytosol)
   Genes: agpat9l or gpat2 or LOC111649139 or gpam
   Evidence: PMID 12573444, 17170135, 17389595

32. HMR_0512, EC 2.3.1.15
   (5Z,8Z,11Z)-eicosatrienoyl-CoA + sn-glycerol-3-phosphate -> 1-acylglycerol-3P-5,8,11-eico + CoA  (cytosol)
   Genes: agpat9l or gpat2 or LOC111649139 or gpam
   Evidence: PMID 12573444, 17170135, 17389595

33. HMR_0513, EC 2.3.1.15
   heneicosanoyl-CoA + sn-glycerol-3-phosphate -> 1-acylglycerol-3P-heneico + CoA  (cytosol)
   Genes: agpat9l or gpat2 or LOC111649139 or gpam

34. HMR_0514, EC 2.3.1.15
   docosanoyl-CoA + sn-glycerol-3-phosphate -> 1-acylglycerol-3P-docosa + CoA  (cytosol)
   Genes: agpat9l or gpat2 or LOC111649139 or gpam
   Evidence: PMID 12573444, 17170135, 17389595

35. HMR_0515, EC 2.3.1.15
   (13Z)-docosenoyl-CoA + sn-glycerol-3-phosphate -> 1-acylglycerol-3P-13-docose + CoA  (cytosol)
   Genes: agpat9l or gpat2 or LOC111649139 or gpam
   Evidence: PMID 12573444, 17170135, 17389595

36. HMR_0516, EC 2.3.1.15
   (11Z)-docosenoyl-CoA + sn-glycerol-3-phosphate -> 1-acylglycerol-3P-11-docose + CoA  (cytosol)
   Genes: agpat9l or gpat2 or LOC111649139 or gpam
   Evidence: PMID 12573444, 17170135, 17389595

37. HMR_0517, EC 2.3.1.15
   sn-glycerol-3-phosphate + tricosanoyl-CoA -> 1-acylglycerol-3P-trico + CoA  (cytosol)
   Genes: agpat9l or gpat2 or LOC111649139 or gpam
   Evidence: PMID 12573444, 17170135, 17389595

38. HMR_0518, EC 2.3.1.15
   sn-glycerol-3-phosphate + tetracosanoyl-CoA -> 1-acylglycerol-3P-tetraco + CoA  (cytosol)
   Genes: agpat9l or gpat2 or LOC111649139 or gpam
   Evidence: PMID 12573444, 17170135, 17389595

39. HMR_0519, EC 2.3.1.15
   (15Z)-tetracosenoyl-CoA + sn-glycerol-3-phosphate -> 1-acylglycerol-3P-15-tetra + CoA  (cytosol)
   Genes: agpat9l or gpat2 or LOC111649139 or gpam
   Evidence: PMID 12573444, 17170135, 17389595

40. HMR_0520, EC 2.3.1.15
   hexacosanoyl-CoA + sn-glycerol-3-phosphate -> 1-acylglycerol-3P-hexacosa + CoA  (cytosol)
   Genes: agpat9l or gpat2 or LOC111649139 or gpam
   Evidence: PMID 12573444, 17170135, 17389595

41. HMR_0521, EC 2.3.1.15
   hexacosenoyl-CoA + sn-glycerol-3-phosphate -> 1-acylglycerol-3P-hexecose + CoA  (cytosol)
   Genes: agpat9l or gpat2 or LOC111649139 or gpam
   Evidence: PMID 12573444, 17170135, 17389595

42. HMR_0522, EC 2.3.1.15
   linolenoyl-CoA + sn-glycerol-3-phosphate -> 1-acylglycerol-3P-linolen + CoA  (cytosol)
   Genes: agpat9l or gpat2 or LOC111649139 or gpam
   Evidence: PMID 12573444, 17170135, 17389595

43. HMR_0523, EC 2.3.1.15
   (6Z,9Z,12Z,15Z)-octadecatetraenoyl-CoA + sn-glycerol-3-phosphate -> 1-acylglycerol-3P-6,9,12,15-octa + CoA  (cytosol)
   Genes: agpat9l or gpat2 or LOC111649139 or gpam
   Evidence: PMID 12573444, 17170135, 17389595

44. HMR_0524, EC 2.3.1.15
   (8Z,11Z,14Z,17Z)-eicosatetraenoyl-CoA + sn-glycerol-3-phosphate -> 1-acylglycerol-3P-8,11,14,17-eico + CoA  (cytosol)
   Genes: agpat9l or gpat2 or LOC111649139 or gpam
   Evidence: PMID 12573444, 17170135, 17389595

45. HMR_0525, EC 2.3.1.15
   (5Z,8Z,11Z,14Z,17Z)-eicosapentaenoyl-CoA + sn-glycerol-3-phosphate -> 1-acylglycerol-3P-5,8,11,14,17-eico + CoA  (cytosol)
   Genes: agpat9l or gpat2 or LOC111649139 or gpam
   Evidence: PMID 12573444, 17170135, 17389595

46. HMR_0526, EC 2.3.1.15
   (7Z,10Z,13Z,16Z,19Z)-docosapentaenoyl-CoA + sn-glycerol-3-phosphate -> 1-acylglycerol-3P-7,10,13,16,19-docosa + CoA  (cytosol)
   Genes: agpat9l or gpat2 or LOC111649139 or gpam
   Evidence: PMID 12573444, 17170135, 17389595

47. HMR_0527, EC 2.3.1.15
   (9Z,12Z,15Z,18Z,21Z)-tetracosapentaenoyl-CoA + sn-glycerol-3-phosphate -> 1-acylglycerol-3P-9,12,15,18,21-tetra + CoA  (cytosol)
   Genes: agpat9l or gpat2 or LOC111649139 or gpam
   Evidence: PMID 12573444, 17170135, 17389595

48. HMR_0528, EC 2.3.1.15
   (6Z,9Z,12Z,15Z,18Z,21Z)-tetracosahexaenoyl-CoA + sn-glycerol-3-phosphate -> 1-acylglycerol-3P-6,9,12,15,18,21-tetra + CoA  (cytosol)
   Genes: agpat9l or gpat2 or LOC111649139 or gpam
   Evidence: PMID 12573444, 17170135, 17389595

49. HMR_0529, EC 2.3.1.15
   (4Z,7Z,10Z,13Z,16Z,19Z)-docosahexaenoyl-CoA + sn-glycerol-3-phosphate -> 1-acylglycerol-3P-4,7,10,13,16,19-doco + CoA  (cytosol)
   Genes: agpat9l or gpat2 or LOC111649139 or gpam
   Evidence: PMID 12573444, 17170135, 17389595

50. HMR_0530, EC 2.3.1.15
   (11Z,14Z,17Z)-eicosatrienoyl-CoA + sn-glycerol-3-phosphate -> 1-acylglycerol-3P-11,14,17-eico + CoA  (cytosol)
   Genes: agpat9l or gpat2 or LOC111649139 or gpam
   Evidence: PMID 12573444, 17170135, 17389595

51. HMR_0531, EC 2.3.1.15
   13,16,19-docosatrienoyl-CoA + sn-glycerol-3-phosphate -> 1-acylglycerol-3P-13,16,19-doco + CoA  (cytosol)
   Genes: agpat9l or gpat2 or LOC111649139 or gpam
   Evidence: PMID 12573444, 17170135, 17389595

52. HMR_0532, EC 2.3.1.15
   10,13,16,19-docosatetraenoyl-CoA + sn-glycerol-3-phosphate -> 1-acylglycerol-3P-10,13,16,19-doco + CoA  (cytosol)
   Genes: agpat9l or gpat2 or LOC111649139 or gpam
   Evidence: PMID 12573444, 17170135, 17389595

53. HMR_0533, EC 2.3.1.15
   12,15,18,21-tetracosatetraenoyl-CoA + sn-glycerol-3-phosphate -> 1-acylglycerol-3P-12,15,18,21-tetra + CoA  (cytosol)
   Genes: agpat9l or gpat2 or LOC111649139 or gpam
   Evidence: PMID 12573444, 17170135, 17389595

54. HMR_0534, EC 2.3.1.15
   linoleoyl-CoA + sn-glycerol-3-phosphate -> 1-acylglycerol-3P-lin + CoA  (cytosol)
   Genes: agpat9l or gpat2 or LOC111649139 or gpam
   Evidence: PMID 12573444, 17170135, 17389595

55. HMR_0535, EC 2.3.1.15
   gamma-linolenoyl-CoA + sn-glycerol-3-phosphate -> 1-acylglycerol-3P-gamma-lin + CoA  (cytosol)
   Genes: agpat9l or gpat2 or LOC111649139 or gpam
   Evidence: PMID 12573444, 17170135, 17389595

56. HMR_0536, EC 2.3.1.15
   dihomo-gamma-linolenoyl-CoA + sn-glycerol-3-phosphate -> 1-acylglycerol-3P-dihomo-gamma + CoA  (cytosol)
   Genes: agpat9l or gpat2 or LOC111649139 or gpam
   Evidence: PMID 12573444, 17170135, 17389595

57. HMR_0537, EC 2.3.1.15
   arachidonyl-CoA + sn-glycerol-3-phosphate -> 1-acylglycerol-3P-arach + CoA  (cytosol)
   Genes: agpat9l or gpat2 or LOC111649139 or gpam
   Evidence: PMID 12573444, 17170135, 17389595

58. HMR_0538, EC 2.3.1.15
   (7Z,10Z,13Z,16Z)-docosatetraenoyl-CoA + sn-glycerol-3-phosphate -> 1-acylglycerol-3P-7,10,13,16-docosa + CoA  (cytosol)
   Genes: agpat9l or gpat2 or LOC111649139 or gpam
   Evidence: PMID 12573444, 17170135, 17389595

59. HMR_0539, EC 2.3.1.15
   (9Z,12Z,15Z,18Z)-tetracosatetraenoyl-CoA + sn-glycerol-3-phosphate -> 1-acylglycerol-3P-9,12,15,18-tetraco + CoA  (cytosol)
   Genes: agpat9l or gpat2 or LOC111649139 or gpam
   Evidence: PMID 12573444, 17170135, 17389595

60. HMR_0540, EC 2.3.1.15
   (6Z,9Z,12Z,15Z,18Z)-tetracosapentaenoyl-CoA + sn-glycerol-3-phosphate -> 1-acylglycerol-3P-6,9,12,15,18-tetraco + CoA  (cytosol)
   Genes: agpat9l or gpat2 or LOC111649139 or gpam
   Evidence: PMID 12573444, 17170135, 17389595

61. HMR_0541, EC 2.3.1.15
   (4Z,7Z,10Z,13Z,16Z)-docosapentaenoyl-CoA + sn-glycerol-3-phosphate -> 1-acylglycerol-3P-4,7,10,13,16-docosa + CoA  (cytosol)
   Genes: agpat9l or gpat2 or LOC111649139 or gpam
   Evidence: PMID 12573444, 17170135, 17389595

62. HMR_0542, EC 2.3.1.15
   (11Z,14Z)-eicosadienoyl-CoA + sn-glycerol-3-phosphate -> 1-acylglycerol-3P-11,14-eicosa + CoA  (cytosol)
   Genes: agpat9l or gpat2 or LOC111649139 or gpam
   Evidence: PMID 12573444, 17170135, 17389595

63. HMR_0543, EC 2.3.1.15
   (13Z,16Z)-docosadienoyl-CoA + sn-glycerol-3-phosphate -> 1-acylglycerol-3P-13,16-docosa + CoA  (cytosol)
   Genes: agpat9l or gpat2 or LOC111649139 or gpam
   Evidence: PMID 12573444, 17170135, 17389595

64. HMR_0544, EC 2.3.1.15
   10,13,16-docosatrienoyl-CoA + sn-glycerol-3-phosphate -> 1-acylglycerol-3P-10,13,16-docosa + CoA  (cytosol)
   Genes: agpat9l or gpat2 or LOC111649139 or gpam
   Evidence: PMID 12573444, 17170135, 17389595

65. HMR_0673, EC 2.7.1.94
   1-acylglycerol-LD-TG1 pool + ATP -> ADP + H+ + 1-acylglycerol-3P pool  (cytosol)
   Genes: agk

66. HMR_0588, EC 2.3.1.51
   1-acylglycerol-3P pool + acyl-CoA pool -> CoA + phosphatidate-LD-TAG pool  (cytosol)
   Genes: agpat5 or mboat2a or LOC111671424 or agpat2 or lclat1 or ENSSLDG00000020541 or LOC111658907 or mboat1 or mboat2b or abhd5a or agpat3
   Evidence: PMID 16620771

67. HMR_0596, EC 3.1.3.4
   H2O + phosphatidate-LD-TAG pool -> 1,2-diacylglycerol-LD-TAG pool + Pi  (cytosol)
   Genes: plpp2b or plpp5 or LOC111659124 or LOC111666537 or plpp1a or plppr4a or LOC111667792 or lpin2 or plppr2a or plppr2b or plppr3b or LOC111645125 or LOC111673130 or plpp2a or plpp3 or LOC111656605 or plpp4 or lpin1b
   Evidence: PMID 15258914, 8403799

68. HMR_0674, EC 2.7.1.94
   1-acylglycerol-LD-PC pool + ATP -> ADP + H+ + 1-acylglycerol-3P pool  (cytosol)
   Genes: agk

69. HMR_0675, EC 2.7.1.94
   1-acylglycerol-LD-PE pool + ATP -> ADP + H+ + 1-acylglycerol-3P pool  (cytosol)
   Genes: agk

70. HMR_0676, EC 2.7.1.94
   1-acylglycerol-LD-PS pool + ATP -> ADP + H+ + 1-acylglycerol-3P pool  (cytosol)
   Genes: agk

71. HMR_0677, EC 2.7.1.94
   1-acylglycerol-LD-PI pool + ATP -> ADP + H+ + 1-acylglycerol-3P pool  (cytosol)
   Genes: agk

72. Acylglycerol Kinase, EC 2.7.1.94
   1-acylglycerol-LD-SM pool + ATP -> ADP + H+ + 1-acylglycerol-3P pool  (cytosol)
   Genes: agk

73. HMR_4296, EC 4.2.3.2
   ethanolamine-phosphate + H2O -> acetaldehyde + H+ + NH3 + Pi  (cytosol)
   Genes: etnppl
   Evidence: PMID 5498429

74. HMR_4390, EC 3.1.3.1
   DHAP + H2O <-> glycerone + Pi  (extracellular)
   Genes: LOC111652433 or alpl
   Evidence: PMID 1730777, 3042787

75. HMR_5254, EC 3.1.1.4
   H2O + PC-LD pool -> 2-lysolecithin pool + H+ + fatty acid pool  (lysosome)
   Genes: pla2g4ab or LOC111660403 or pla2g10 or LOC111644948 or pla2g3 or LOC111669721 or pla2g6 or LOC111649477 or pla2g1b or LOC111645028 or LOC111651022 or LOC111655941 or pla2g12b or LOC111671169 or LOC111671190 or LOC111663255 or LOC111661530
   Evidence: PMID 11275266, 14744027, 7356635

76. HMR_7599, EC 2.7.8.1
   1-alkyl-2-acylglycerol + CDP-ethanolamine -> 1-alkyl-2-acylglycerophosphoethanolamine + CMP + H+  (cytosol)
   Genes: selenoi or cept1b

Genes: LOC111666424, akr1a1b, akr1a1a, LOC111647757, ENSSLDG00000005847, LOC111670222, LOC111670219, ENSSLDG00000009420, LOC111671295, akr1b1.1, LOC111663697, LOC111654469, LOC111648304, LOC111664168, LOC111665468, LOC111665465, aldh3a2b, aldh7a1, aldh9a1a.1, aldh9a1b, pla2g4ab, LOC111660403, pla2g10, LOC111644948, pla2g3, LOC111669721, pla2g6, LOC111649477, pla2g1b, LOC111645028, LOC111651022, LOC111655941, pla2g12b, LOC111671169, LOC111671190, LOC111663255, LOC111661530, agpat9l, gpat2, LOC111649139, gpam, agpat5, mboat2a, LOC111671424, agpat2, lclat1, ENSSLDG00000020541, LOC111658907, mboat1, mboat2b, abhd5a, agpat3, plpp2b, plpp5, LOC111659124, LOC111666537, plpp1a, plppr4a, LOC111667792, lpin2, plppr2a, plppr2b, plppr3b, LOC111645125, LOC111673130, plpp2a, plpp3, LOC111656605, plpp4, lpin1b, agk, etnppl, LOC111652433, alpl, selenoi, cept1b